L-tryptophan biosynthesis in Acidithiobacillus caldus ATCC 51756

Class: Amino-acid biosynthesis. Proteins placed by automatic annotation (unreviewed entries).

Sub-pathway: L-tryptophan from chorismate
Step 1 of 5: anthranilate synthase (EC 4.1.3.27). Genes: trpE (Acaty_c0074, A0A059ZVH8)
  chorismate + L-glutamine = anthranilate + pyruvate + L-glutamate + H(+) [RHEA:21732]
Step 2 of 5: anthranilate phosphoribosyltransferase (EC 2.4.2.18). Genes: trpD (Acaty_c0076, A0A059ZQY6)
  N-(5-phospho-beta-D-ribosyl)anthranilate + diphosphate = 5-phospho-alpha-D-ribose 1-diphosphate + anthranilate [RHEA:11768]
Step 3 of 5: phosphoribosylanthranilate isomerase (EC 5.3.1.24). Genes: trpF (Acaty_c2000, A0A060A141)
  N-(5-phospho-beta-D-ribosyl)anthranilate = 1-(2-carboxyphenylamino)-1-deoxy-D-ribulose 5-phosphate [RHEA:21540]
Step 4 of 5: indole-3-glycerol-phosphate synthase (EC 4.1.1.48). Genes: trpC (Acaty_c0077, A0A059ZLM7)
  1-(2-carboxyphenylamino)-1-deoxy-D-ribulose 5-phosphate + H(+) = (1S,2R)-1-C-(indol-3-yl)glycerol 3-phosphate + CO2 + H2O [RHEA:23476]
Step 5 of 5: tryptophan synthase (EC 4.2.1.20). Genes: trpA (Acaty_c1998, A0A059ZW98), trpB (Acaty_c1999, A0A060A0S3)
  (1S,2R)-1-C-(indol-3-yl)glycerol 3-phosphate + L-serine = D-glyceraldehyde 3-phosphate + L-tryptophan + H2O [RHEA:10532]
